Organism: Endozoicomonas numazuensis. Proteins placed by automatic annotation (unreviewed entries).

Sub-pathway: L-tryptophan from chorismate
Step 2 of 5: anthranilate phosphoribosyltransferase (EC 2.4.2.18). Genes: trpD (GZ78_16990, A0A081NG95)
  N-(5-phospho-beta-D-ribosyl)anthranilate + diphosphate = 5-phospho-alpha-D-ribose 1-diphosphate + anthranilate [RHEA:11768]
Step 3 of 5: phosphoribosylanthranilate isomerase (EC 5.3.1.24). Genes: trpF (GZ78_26460, A0A081N3S7)
  N-(5-phospho-beta-D-ribosyl)anthranilate = 1-(2-carboxyphenylamino)-1-deoxy-D-ribulose 5-phosphate [RHEA:21540]
Step 4 of 5: indole-3-glycerol-phosphate synthase (EC 4.1.1.48). Genes: trpC (GZ78_16995, A0A081NG96)
  1-(2-carboxyphenylamino)-1-deoxy-D-ribulose 5-phosphate + H(+) = (1S,2R)-1-C-(indol-3-yl)glycerol 3-phosphate + CO2 + H2O [RHEA:23476]
Step 5 of 5: tryptophan synthase (EC 4.2.1.20). Genes: trpA (GZ78_26450, A0A081N3S5), trpB (GZ78_26455, A0A081N3S6)
  (1S,2R)-1-C-(indol-3-yl)glycerol 3-phosphate + L-serine = D-glyceraldehyde 3-phosphate + L-tryptophan + H2O [RHEA:10532]

Pathway: L-tryptophan biosynthesis (amino-acid biosynthesis) in Endozoicomonas numazuensis.
